One subsystem of AGORA2 Pantoea agglomerans MP2, a genome-scale metabolic model of Pantoea agglomerans MP2, version 2.01: 29 reactions and 35 genes.
Reactions are grouped by the subsystem they have in other AGORA2 strains.

1. gluconate 2-dehydrogenase (acceptor), EC 1.1.99.3
   Flavin adenine dinucleotide oxidized + D-gluconate → 2-Dehydro-D-gluconate + Flavin adenine dinucleotide reduced  (cytoplasm)
   Genes: Pantoea_agglomerans_MP2__.RAST.CDS.4480 or Pantoea_agglomerans_MP2__.RAST.CDS.4299 or Pantoea_agglomerans_MP2__.RAST.CDS.4479 or Pantoea_agglomerans_MP2__.RAST.CDS.4298 or Pantoea_agglomerans_MP2__.RAST.CDS.4481 or Pantoea_agglomerans_MP2__.RAST.CDS.4300

2. Deoxyribokinase, EC 2.7.1.15
   ATP + 2-deoxy-D-ribose → 2-deoxy-D-ribose 5-phosphate(2-) + ADP + proton  (cytoplasm)
   Genes: Pantoea_agglomerans_MP2__.RAST.CDS.756 or Pantoea_agglomerans_MP2__.RAST.CDS.3973 or Pantoea_agglomerans_MP2__.RAST.CDS.2045

3. 2-Deoxy-D-ribose-5-phosphate acetaldehyde-lyase, EC 4.1.2.4
   2-deoxy-D-ribose 5-phosphate(2-) ⇌ Acetaldehyde + Glyceraldehyde 3-phosphate  (cytoplasm)
   Genes: Pantoea_agglomerans_MP2__.RAST.CDS.3377

4. Transaldolase, EC 2.2.1.2
   Glyceraldehyde 3-phosphate + Sedoheptulose 7-phosphate ⇌ D-Erythrose 4-phosphate + D-Fructose 6-phosphate  (cytoplasm)
   Genes: Pantoea_agglomerans_MP2__.RAST.CDS.781 or Pantoea_agglomerans_MP2__.RAST.CDS.3009

5. Sedoheptulose 1,7-bisphosphate D-glyceraldehyde-3-phosphate-lyase, EC 4.1.2.13
   Sedoheptulose 1,7-bisphosphate ⇌ Dihydroxyacetone phosphate + D-Erythrose 4-phosphate  (cytoplasm)
   Genes: Pantoea_agglomerans_MP2__.RAST.CDS.4512 or Pantoea_agglomerans_MP2__.RAST.CDS.3317

6. Transketolase, EC 2.2.1.1
   D-Erythrose 4-phosphate + D-xylulose 5-phosphate(2-) ⇌ D-Fructose 6-phosphate + Glyceraldehyde 3-phosphate  (cytoplasm)
   Genes: Pantoea_agglomerans_MP2__.RAST.CDS.3010 or Pantoea_agglomerans_MP2__.RAST.CDS.3320 or Pantoea_agglomerans_MP2__.RAST.CDS.1692 or Pantoea_agglomerans_MP2__.RAST.CDS.634 or Pantoea_agglomerans_MP2__.RAST.CDS.633 or Pantoea_agglomerans_MP2__.RAST.CDS.1691

7. Transketolase, EC 2.2.1.1
   alpha-D-Ribose 5-phosphate + D-xylulose 5-phosphate(2-) ⇌ Glyceraldehyde 3-phosphate + Sedoheptulose 7-phosphate  (cytoplasm)
   Genes: Pantoea_agglomerans_MP2__.RAST.CDS.3320 or Pantoea_agglomerans_MP2__.RAST.CDS.3010 or Pantoea_agglomerans_MP2__.RAST.CDS.1692 or Pantoea_agglomerans_MP2__.RAST.CDS.634 or Pantoea_agglomerans_MP2__.RAST.CDS.1691 or Pantoea_agglomerans_MP2__.RAST.CDS.633

8. ATPSedoheptulose 7-phosphate 1-phosphotransferase, EC 2.7.1.11
   ATP + Sedoheptulose 7-phosphate → ADP + proton + Sedoheptulose 1,7-bisphosphate  (cytoplasm)
   Genes: Pantoea_agglomerans_MP2__.RAST.CDS.2001 or Pantoea_agglomerans_MP2__.RAST.CDS.3896

9. 2-Deoxy-D-Ribose 1-Phosphate 1, 5-Phosphomutase Ec:5.4.2.7
   2-Deoxy-D-ribose 1-phosphate ⇌ 2-deoxy-D-ribose 5-phosphate(2-)  (cytoplasm)
   Genes: Pantoea_agglomerans_MP2__.RAST.CDS.3375

10. beta-D-Glucose-6-phosphateNADP+ 1-oxoreductase, EC 1.1.1.49
   beta-D-glucose 6-phosphate + Nicotinamide adenine dinucleotide phosphate ⇌ 6-phospho-D-glucono-1,5-lactone + proton + Nicotinamide adenine dinucleotide phosphate - reduced  (cytoplasm)
   Genes: Pantoea_agglomerans_MP2__.RAST.CDS.2372

11. 6-Phosphogluconolactonase, EC 3.1.1.31
   6-phospho-D-glucono-1,5-lactone + Water → 6-Phospho-D-gluconate + proton  (cytoplasm)
   Genes: Pantoea_agglomerans_MP2__.RAST.CDS.1314

12. 6-phosphogluconate dehydratase, EC 4.2.1.12
   6-Phospho-D-gluconate → 2-Dehydro-3-deoxy-D-gluconate 6-phosphate + Water  (cytoplasm)

13. 2-dehydro-3-deoxy-phosphogluconate aldolase, EC 4.1.2.14
   2-Dehydro-3-deoxy-D-gluconate 6-phosphate → Glyceraldehyde 3-phosphate + Pyruvate  (cytoplasm)

14. Phosphogluconate Dehydrogenase, EC 1.1.1.351, 1.1.1.44
   6-Phospho-D-gluconate + Nicotinamide adenine dinucleotide phosphate → Carbon dioxide + Nicotinamide adenine dinucleotide phosphate - reduced + D-ribulose 5-phosphate(2-)  (cytoplasm)
   Genes: Pantoea_agglomerans_MP2__.RAST.CDS.2723

15. Ribulose 5-Phosphate 3-Epimerase, EC 5.1.3.1
   D-ribulose 5-phosphate(2-) ⇌ D-xylulose 5-phosphate(2-)  (cytoplasm)
   Genes: Pantoea_agglomerans_MP2__.RAST.CDS.3671

16. D-Xylulose 5-phosphate D-glyceraldehyde-3-phosphate-lyase, EC 4.1.2.22
   hydrogenphosphate + D-xylulose 5-phosphate(2-) → Acetyl phosphate + Glyceraldehyde 3-phosphate + Water  (cytoplasm)
   Genes: Pantoea_agglomerans_MP2__.RAST.CDS.3841

17. Ribose-5-Phosphate Isomerase, EC 5.3.1.6
   alpha-D-Ribose 5-phosphate ⇌ D-ribulose 5-phosphate(2-)  (cytoplasm)
   Genes: Pantoea_agglomerans_MP2__.RAST.CDS.3312

18. phosphogluconate dehydrogenase, NAD-dependent
   6-Phospho-D-gluconate + Nicotinamide adenine dinucleotide → Carbon dioxide + Nicotinamide adenine dinucleotide - reduced + D-ribulose 5-phosphate(2-)  (cytoplasm)
   Genes: Pantoea_agglomerans_MP2__.RAST.CDS.2723

19. glucose 6-phosphate dehydrogenase
   D-Glucose 6-phosphate + Nicotinamide adenine dinucleotide phosphate → 6-phospho-D-glucono-1,5-lactone + proton + Nicotinamide adenine dinucleotide phosphate - reduced  (cytoplasm)
   Genes: Pantoea_agglomerans_MP2__.RAST.CDS.2372

20. Glucose dehydrogenase (ubiquinone-8 as acceptor), periplasmatic
   D-glucose [periplasm] + Water [periplasm] + Ubiquinone-8 [cytoplasm] → D-gluconate [periplasm] + proton [periplasm] + Ubiquinol-8 [cytoplasm]

21. gluconokinase, EC 2.7.1.12
   ATP + D-gluconate → 6-Phospho-D-gluconate + ADP + proton  (cytoplasm)
   Genes: Pantoea_agglomerans_MP2__.RAST.CDS.3726

22. beta-D-Glucose:NAD+ 1-oxoreductase, EC 1.1.1.47
   beta D-glucose + Nicotinamide adenine dinucleotide ⇌ Gluconolactone + proton + Nicotinamide adenine dinucleotide - reduced  (cytoplasm)
   Genes: Pantoea_agglomerans_MP2__.RAST.CDS.201

23. beta-D-Glucose:NADP+ 1-oxoreductase, EC 1.1.1.47
   beta D-glucose + Nicotinamide adenine dinucleotide phosphate ⇌ Gluconolactone + proton + Nicotinamide adenine dinucleotide phosphate - reduced  (cytoplasm)
   Genes: Pantoea_agglomerans_MP2__.RAST.CDS.201

24. Phosphopentomutase, EC 5.4.2.-, 5.4.2.2, 5.4.2.7
   alpha-D-Ribose 1-phosphate ⇌ alpha-D-Ribose 5-phosphate  (cytoplasm)
   Genes: Pantoea_agglomerans_MP2__.RAST.CDS.3375

25. Phosphoribosylpyrophosphate Synthetase, EC 2.7.6.1
   ATP + alpha-D-Ribose 5-phosphate ⇌ AMP + proton + 5-Phospho-alpha-D-ribose 1-diphosphate  (cytoplasm)
   Genes: Pantoea_agglomerans_MP2__.RAST.CDS.1771

26. Ribokinase, EC 2.7.1.15
   ATP + D-ribose → ADP + proton + alpha-D-Ribose 5-phosphate  (cytoplasm)
   Genes: Pantoea_agglomerans_MP2__.RAST.CDS.3973 or Pantoea_agglomerans_MP2__.RAST.CDS.2045 or Pantoea_agglomerans_MP2__.RAST.CDS.756

27. D-Ribulokinase, EC 2.7.1.47
   ATP + D-ribulose → ADP + proton + D-ribulose 5-phosphate(2-)  (cytoplasm)
   Genes: Pantoea_agglomerans_MP2__.RAST.CDS.1959

28. L-ribulokinase (L-ribulose), EC 2.7.1.16
   ATP + L-Ribulose → ADP + proton + L-Ribulose 5-phosphate  (cytoplasm)
   Genes: Pantoea_agglomerans_MP2__.RAST.CDS.1959

29. Xylulokinase, EC 2.7.1.17
   ATP + D-xylulose → ADP + proton + D-xylulose 5-phosphate(2-)  (cytoplasm)
   Genes: Pantoea_agglomerans_MP2__.RAST.CDS.4008 or Pantoea_agglomerans_MP2__.RAST.CDS.2883

Genes: Pantoea_agglomerans_MP2__.RAST.CDS.4480, Pantoea_agglomerans_MP2__.RAST.CDS.4299, Pantoea_agglomerans_MP2__.RAST.CDS.4479, Pantoea_agglomerans_MP2__.RAST.CDS.4298, Pantoea_agglomerans_MP2__.RAST.CDS.4481, Pantoea_agglomerans_MP2__.RAST.CDS.4300, Pantoea_agglomerans_MP2__.RAST.CDS.756, Pantoea_agglomerans_MP2__.RAST.CDS.3973, Pantoea_agglomerans_MP2__.RAST.CDS.2045, Pantoea_agglomerans_MP2__.RAST.CDS.3377, Pantoea_agglomerans_MP2__.RAST.CDS.4512, Pantoea_agglomerans_MP2__.RAST.CDS.3317, Pantoea_agglomerans_MP2__.RAST.CDS.2372, Pantoea_agglomerans_MP2__.RAST.CDS.2723, Pantoea_agglomerans_MP2__.RAST.CDS.3726, Pantoea_agglomerans_MP2__.RAST.CDS.201, Pantoea_agglomerans_MP2__.RAST.CDS.2001, Pantoea_agglomerans_MP2__.RAST.CDS.3896, Pantoea_agglomerans_MP2__.RAST.CDS.1314, Pantoea_agglomerans_MP2__.RAST.CDS.3375, Pantoea_agglomerans_MP2__.RAST.CDS.1771, Pantoea_agglomerans_MP2__.RAST.CDS.1959, Pantoea_agglomerans_MP2__.RAST.CDS.3671, Pantoea_agglomerans_MP2__.RAST.CDS.3312, Pantoea_agglomerans_MP2__.RAST.CDS.781, Pantoea_agglomerans_MP2__.RAST.CDS.3009, Pantoea_agglomerans_MP2__.RAST.CDS.3320, Pantoea_agglomerans_MP2__.RAST.CDS.3010, Pantoea_agglomerans_MP2__.RAST.CDS.1692, Pantoea_agglomerans_MP2__.RAST.CDS.634, Pantoea_agglomerans_MP2__.RAST.CDS.1691, Pantoea_agglomerans_MP2__.RAST.CDS.633, Pantoea_agglomerans_MP2__.RAST.CDS.3841, Pantoea_agglomerans_MP2__.RAST.CDS.4008, Pantoea_agglomerans_MP2__.RAST.CDS.2883

Subsystem: Pentose phosphate pathway